Pathway: ABC transporters - Methylovirgula ligni
KEGG pathway mlg02010
Organism: Methylovirgula ligni (Prokaryotes > Bacteria > Alphaproteobacteria > Methylovirgula)
Genes are placed on KEGG's reference pathway by orthology. The organism may not use every step.
Class: Environmental Information Processing > Membrane transport

The ATP-binding cassette (ABC) transporters form one of the largest known protein families, and are widespread in bacteria, archaea, and eukaryotes. They couple ATP hydrolysis to active transport of a wide variety of substrates such as ions, sugars, lipids, sterols, peptides, proteins, and drugs. The structure of a prokaryotic ABC transporter usually consists of three components; typically two integral membrane proteins each having six transmembrane segments, two peripheral proteins that bind and hydrolyze ATP, and a periplasmic (or lipoprotein) substrate-binding protein. Many of the genes for the three components form operons as in fact observed in many bacterial and archaeal genomes. On the other hand, in a typical eukaryotic ABC transporter, the membrane spanning protein and the ATP-binding protein are fused, forming a multi-domain protein with the membrane-spanning domain (MSD) and the nucleotide-binding domain (NBD).

## Interactions and regulation (reference wiring, genes placed by orthology)
  Sulfate/Thiosulfate is linked to the complex of CWB41_15815 [cysA] + cysW + CWB41_15825 [cysU] (relation type not given).
  Orthophosphate is linked to the complex of CWB41_06445 [pstB] + pstA + pstC + CWB41_06430 [pstS] (relation type not given).
  Capsular polysaccharide is linked to the complex of CWB41_07265 [kpsT] + CWB41_07270 [kpsE] (relation type not given).
  Lipopolysaccharide is linked to the complex of CWB41_03120 [wzt] + CWB41_03115 [wzm] (relation type not given).
  Alkanesulfonate is linked to the complex of CWB41_00070 [ssuB] group (CWB41_00070 [ssuB], CWB41_11505 [ssuB], CWB41_11850 [ssuB], CWB41_11860 [ssuB], CWB41_12015 [ssuB]) + CWB41_00075 [ssuC] group (CWB41_00075 [ssuC], CWB41_11500 [ssuC], CWB41_11855 [ssuC], CWB41_11865 [ssuC], CWB41_12020 [ssuC]) + CWB41_00065 [ssuA] group (CWB41_00065 [ssuA], CWB41_11485 [ssuA], CWB41_11870 [ssuA], CWB41_12030 [ssuA]) (relation type not given).
  Molybdate is linked to the complex of modC/CWB41_01255 [modC] + CWB41_10685 [modB] + CWB41_08795 [modA]/CWB41_11160 [modA] (relation type not given).
  L-Amino acid is linked to the complex of CWB41_12925 [aapP] + CWB41_12920 [aapM] + CWB41_12915 [aapQ] + CWB41_12910 [aapJ] (relation type not given).
  Lipoprotein is linked to the complex of CWB41_13105 [lolD] + CWB41_13100 [lolC_E_F] (relation type not given).
  Putrescine is linked to CWB41_06270 [potF] (relation type not given).
  Lipopolysaccharide is linked to the complex of lptB + lptG + CWB41_03125 [lptF] (relation type not given).
  Heme is linked to the complex of ccmA + ccmB + CWB41_02895 [ccmC] (relation type not given).
  L-Valine/L-Leucine/L-Isoleucine is linked to CWB41_09495 [livK] (relation type not given).
  Phospholipid is linked to the complex of CWB41_08565 [mlaF]/CWB41_15070 [mlaF] + CWB41_08560 [mlaE]/CWB41_15065 [mlaE] + CWB41_08570 [mlaD]/CWB41_15075 [mlaD] (relation type not given).

## Genes
  CWB41_02170: sulfate transporter subunit [K23163]
  CWB41_15830: hypothetical protein [K23163]
  CWB41_15825: sulfate ABC transporter permease subunit CysT [K02046]
  cysW (CWB41_15820): sulfate/thiosulfate transporter permease subunit [K02047]
  CWB41_15815: sulfate ABC transporter ATP-binding protein [K02045; EC 7.3.2.3]
  CWB41_00065: nitrate ABC transporter substrate-binding protein [K15553]
  CWB41_11485: sulfonate ABC transporter substrate-binding protein [K15553]
  CWB41_11870: nitrate ABC transporter substrate-binding protein [K15553]
  CWB41_12030: nitrate ABC transporter substrate-binding protein [K15553]
  CWB41_00075: ABC transporter permease [K15554]
  CWB41_11500: ABC transporter permease [K15554]
  CWB41_11855: ABC transporter permease [K15554]
  CWB41_11865: ABC transporter permease [K15554]
  CWB41_12020: nitrate ABC transporter permease [K15554]
  CWB41_00070: ABC transporter [K15555; EC 7.6.2.14]
  CWB41_11505: sulfonate ABC transporter ATP-binding protein [K15555; EC 7.6.2.14]
  CWB41_11850: ABC transporter ATP-binding protein [K15555; EC 7.6.2.14]
  CWB41_11860: ABC transporter [K15555; EC 7.6.2.14]
  CWB41_12015: ABC transporter [K15555; EC 7.6.2.14]
  CWB41_08795: hypothetical protein [K02020]
  CWB41_11160: molybdate ABC transporter substrate-binding protein [K02020]
  CWB41_10685: molybdate ABC transporter permease subunit [K02018]
  CWB41_01255: molybdenum ABC transporter ATP-binding protein [K02017; EC 7.3.2.5]
  modC (CWB41_10690): molybdenum ABC transporter ATP-binding protein [K02017; EC 7.3.2.5]
  CWB41_06270: spermidine/putrescine ABC transporter substrate-binding protein PotF [K11073]
  CWB41_08570: hypothetical protein [K02067]
  CWB41_15075: MCE family protein [K02067]
  CWB41_08560: ABC transporter permease [K02066]
  CWB41_15065: ABC transporter permease [K02066]
  CWB41_08565: ABC transporter ATP-binding protein [K02065]
  CWB41_15070: ABC transporter ATP-binding protein [K02065]
  CWB41_06430: phosphate ABC transporter substrate-binding protein PstS [K02040]
  pstC (CWB41_06435): phosphate ABC transporter permease subunit PstC [K02037]
  pstA (CWB41_06440): phosphate ABC transporter, permease protein PstA [K02038]
  CWB41_06445: phosphate ABC transporter ATP-binding protein [K02036; EC 7.3.2.1]
  CWB41_12910: amino acid ABC transporter substrate-binding protein [K09969]
  CWB41_12915: amino acid ABC transporter permease [K09970]
  CWB41_12920: amino acid ABC transporter permease [K09971]
  CWB41_12925: ABC transporter ATP-binding protein [K09972; EC 7.4.2.1]
  CWB41_09495: branched chain amino acid ABC transporter substrate-binding protein [K01999]
  CWB41_00175: hypothetical protein [K13893]
  CWB41_00170: microcin ABC transporter permease [K13894]
  CWB41_00165: peptide ABC transporter permease [K13895]
  CWB41_00160: microcin ABC transporter ATP-binding protein [K13896]
  CWB41_07270: sugar ABC transporter [K10107]
  CWB41_07265: ATPase [K09689; EC 7.6.2.12]
  CWB41_03115: ABC transporter [K09690]
  CWB41_03120: ABC transporter [K09691; EC 7.5.2.14]
  CWB41_13100: lipoprotein-releasing system transmembrane subunit LolC [K09808]
  CWB41_13105: ABC transporter [K09810; EC 7.6.2.-]
  ccmD (CWB41_02890): heme exporter protein CcmD [K02196]
  CWB41_02895: heme transporter HemC [K02195]
  ccmB (CWB41_02905): heme exporter protein CcmB [K02194]
  ccmA (CWB41_02910): heme ABC exporter ATP-binding protein CcmA [K02193; EC 7.6.2.5]
  CWB41_03125: permease [K07091]
  lptG (CWB41_12870): LPS export ABC transporter permease LptG [K11720]
  lptB (CWB41_02315): LPS export ABC transporter ATP-binding protein [K06861; EC 7.5.2.5]
  CWB41_01725: ABC transporter permease [K09811]
  ftsE (CWB41_01730): cell division ATP-binding protein FtsE [K09812]
  CWB41_15045: metal ABC transporter permease [K24821]
  CWB41_06745: ABC transporter [K02471]
